Methylglyoxal Metabolism in Cetobacterium ceti ATCC 700028
Subsystem of EMBL GEMs Cetobacterium ceti ATCC 700028, a genome-scale metabolic model of Cetobacterium ceti ATCC 700028. It holds 5 reactions and 5 genes.
The model file names no subsystems; reactions are grouped by the subsystem or pathway that their identifiers have in BiGG, VMH, KEGG or MetaCyc, so a group may be only a fragment of its pathway.

1. Hydroxyacylglutathione hydrolase (GLYOX), EC 3.1.2.6
   H2O + (R)-S-Lactoylglutathione → Reduced glutathione + H+ + D-Lactate  (cytosol)
   Genes: WP_078693042.1

2. Methylglyoxal synthase (MGSA), EC 4.2.3.3
   Dihydroxyacetone phosphate → Methylglyoxal + Phosphate  (cytosol)
   Genes: WP_078692655.1 or WP_078692924.1 (can also be spontaneous)

3. Aldose reductase (methylglyoxal) (ALR2), EC 1.1.1.-
   H+ + Methylglyoxal + Nicotinamide adenine dinucleotide phosphate - reduced → Acetol + Nicotinamide adenine dinucleotide phosphate  (cytosol)

4. D-Lactaldehyde:NAD+ 1-oxidoreductase (LALDO2x), EC 1.1.1.79
   H+ + Methylglyoxal + Nicotinamide adenine dinucleotide - reduced → D-Lactaldehyde + Nicotinamide adenine dinucleotide  (cytosol)
   Genes: WP_078694048.1

5. Lacaldehyde reductase (R-propane-1,2-diol forming) (LCARR), EC 1.1.1.77
   H+ + D-Lactaldehyde + Nicotinamide adenine dinucleotide - reduced ⇌ (R)-Propane-1,2-diol + Nicotinamide adenine dinucleotide  (cytosol)
   Genes: WP_078693712.1

Genes: WP_078693042.1, WP_078694048.1, WP_078693712.1, WP_078692655.1, WP_078692924.1